Alanine, aspartate and glutamate metabolism - Allobaculum sp. Allo2
KEGG pathway allo00250
Organism: Allobaculum sp. Allo2 (Prokaryotes > Bacteria > other Bacillota > Allobaculum)
Projected from a reference pathway through KEGG orthologs, so not all of it need apply to this organism.
Only part of this genome's gene assignments is listed here.
Class: Metabolism > Amino acid metabolism

[Reactions]
- L-Glutamate <=> Ammonia + 2-Oxoglutarate. L-Glutamate + NADP+ + H2O <=> 2-Oxoglutarate + Ammonia + NADPH + H+ (R00248, EC 1.4.1.4). Catalysed by glutamate dehydrogenase (NADP+): gdhA (KWG61_04190).
- L-Glutamate => L-Glutamine. ATP + L-Glutamate + Ammonia <=> ADP + Orthophosphate + L-Glutamine (R00253, EC 6.3.1.2). Catalysed by glutamine synthetase: KWG61_09405.
- L-Glutamine => Ammonia + L-Glutamate. L-Glutamine + H2O <=> L-Glutamate + Ammonia (R00256, EC 6.3.5.5). Catalysed by carbamoyl-phosphate synthase small subunit: carA (KWG61_01385).
- L-Glutamine => Carbamoyl phosphate. 2 ATP + L-Glutamine + HCO3- + H2O <=> 2 ADP + Orthophosphate + L-Glutamate + Carbamoyl phosphate (R00575, EC 6.3.5.5). Catalysed by carbamoyl-phosphate synthase small subunit: carA.
- L-Glutamine => 5-Phosphoribosylamine. 5-Phosphoribosylamine + Diphosphate + L-Glutamate <=> L-Glutamine + 5-Phospho-alpha-D-ribose 1-diphosphate + H2O (R01072, EC 2.4.2.14). Catalysed by amidophosphoribosyltransferase: purF (KWG61_02085), purF (KWG61_02090).
- L-Aspartate => N6-(1,2-Dicarboxyethyl)-AMP. GTP + IMP + L-Aspartate <=> GDP + Orthophosphate + N6-(1,2-Dicarboxyethyl)-AMP (R01135, EC 6.3.4.4). Catalysed by adenylosuccinate synthase: KWG61_05980.
